Ascorbate and aldarate metabolism in Sus scrofa
Subsystem of 9823 (GEMsforTrophicLevels), a genome-scale metabolic model of Sus scrofa. It holds 16 reactions and 15 genes.

1. HMR_6393
   hydroxide + monodehydroascorbate => dehydroascorbic acid + H2O  (cytosol)
   Evidence: PMID 11160563

2. HMR_6394, EC 1.8.5.-
   ascorbate + lipoic acid <=> dehydroascorbic acid + dihydrolipoate  (cytosol)
   Evidence: PMID 11160563

3. HMR_6396
   dehydroascorbic acid + H+ + NADPH => ascorbate + NADP+  (cytosol)
   Genes: ENSSSCG00000013151 or GLRX2 or ENSSSCG00000034466 or ENSSSCG00000037247 or ENSSSCG00000039042 or GLRX or ENSSSCG00000049375

4. HMR_8619
   ascorbate + 2 H+ + 2 O2- => dehydroascorbic acid + 2 H2O2  (cytosol)

5. HMR_8620
   dehydroascorbic acid + 2 GSH => ascorbate + GSSG  (cytosol)

6. HMR_8621
   dehydroascorbic acid + H2O => 2,3-diketo-L-gulonate  (cytosol)

7. HMR_8622
   2,3-diketo-L-gulonate + H2O => CO2 + L-lyxonate  (cytosol)

8. HMR_8623
   2,3-diketo-L-gulonate + H2O => CO2 + L-xylonate  (cytosol)

9. HMR_8624
   2,3-diketo-L-gulonate + H2O2 => 2 H+ + oxalate + threonate  (cytosol)

10. HMR_8625
   2,3-diketo-L-gulonate + H2O => H+ + L-erythrulose + oxalate  (cytosol)

11. HMR_6405, EC 3.1.1.13
   H2O + lipoyllysine <=> lipoic acid + lysine  (cytosol)
   Genes: LIPA or CEL
   Evidence: PMID 2502979

12. HMR_8345
   D-glucurono-6,3-lactone + H2O <=> glucuronate + H+  (endoplasmic reticulum)

13. HMR_8346
   H2O + L-gulono-1,4-lactone <=> H+ + L-gulonate  (endoplasmic reticulum)
   Genes: RGN

14. HMR_8348
   D-glucurono-6,3-lactone + H+ + NADPH <=> L-gulono-1,4-lactone + NADP+  (cytosol)

15. L-gulono-1,4-lactone:oxygen 2-oxidoreductase, EC 1.1.3.8
   L-gulono-1,4-lactone + O2 <=> H2O2 + L-xylo-Hexulonolactone  (cytosol)

16. HMR_8349, EC 1.2.1.3
   D-glucurono-6,3-lactone + 2 H2O + NAD+ => D-glucarate + 3 H+ + NADH  (cytosol)
   Genes: ALDH1B1 or ALDH9A1 or ALDH2 or ALDH7A1 or ALDH3A2

Genes: ENSSSCG00000013151, GLRX2, ENSSSCG00000034466, ENSSSCG00000037247, ENSSSCG00000039042, GLRX, ENSSSCG00000049375, LIPA, CEL, RGN, ALDH1B1, ALDH9A1, ALDH2, ALDH7A1, ALDH3A2